Organism: Rhizobium vallis. Proteins placed by automatic annotation (unreviewed entries).

Member: 6-carboxytetrahydropterin synthase (EC 4.1.2.50). Genes: queD (EFQ99_33305, A0A432PAS5)
  7,8-dihydroneopterin 3'-triphosphate + H2O = 6-carboxy-5,6,7,8-tetrahydropterin + triphosphate + acetaldehyde + 2 H(+) [RHEA:27966]
Member: 7-carboxy-7-deazaguanine synthase (EC 4.3.99.3). Genes: queE (EFQ99_33310, A0A432PAZ4)
  6-carboxy-5,6,7,8-tetrahydropterin + H(+) = 7-carboxy-7-carbaguanine + NH4(+) [RHEA:27974]
Member: 7-cyano-7-deazaguanine synthase (EC 6.3.4.20). Genes: queC (EFQ99_33300, A0A3S0Y0I0)
  7-carboxy-7-carbaguanine + NH4(+) + 2 ATP = 7-cyano-7-carbaguanine + 2 AMP + 2 diphosphate + 2 H(+) [RHEA:27982]

Pathway: 7-cyano-7-deazaguanine biosynthesis (purine metabolism) in Rhizobium vallis.
